Folate biosynthesis in Pseudalgibacter alginicilyticus HZ22

Genome GCF_001310225.1 (Bacteroidota); 8 of 9 orthologous groups present.

- FolE, GTP cyclohydrolase I (COG0302; EC 3.5.4.16): APS56_RS03830 (WP_054724932.1, 195 aa), APS56_RS15485 (WP_054730454.1, 223 aa)
- NIF3, GTP cyclohydrolase II (COG0327; EC 3.5.4.16): APS56_RS14705 (WP_054729985.1, 364 aa)
- PhoA, Alkaline phosphatase (COG1785; EC 3.1.3.1): APS56_RS00580 (WP_082379207.1, 599 aa), APS56_RS12870 (WP_054728954.1, 469 aa), APS56_RS15025 (WP_236778490.1, 329 aa)
- FolB, Dihydroneopterin aldolase (COG1539; EC 4.1.2.25): APS56_RS11015 (WP_054728063.1, 120 aa)
- FolK, 7,8-dihydro-6-hydroxymethylpterin-pyrophosphokinase (COG0801; EC 2.7.6.3): APS56_RS13215 (WP_054729141.1, 376 aa)
- FolP, Dihydropteroate synthase (COG0294; EC 2.5.1.15): APS56_RS04970 (WP_054725469.1, 274 aa)
- FolC, Folylpolyglutamate synthase/Dihydrofolate synthase (COG0285; EC 6.3.2.12;EC 6.3.2.17): APS56_RS13795 (WP_054729463.1, 405 aa)
- FolA, Dihydrofolate reductase (COG0262; EC 1.5.1.3): APS56_RS02625 (WP_054724512.1, 177 aa), APS56_RS06790 (WP_054726379.1, 177 aa), APS56_RS08840 (WP_054727287.1, 306 aa)
Not found in this genome: FolE2 (COG1469)
